One subsystem of EMBL GEMs Sphingobacterium spiritivorum ATCC 33861, a genome-scale metabolic model of Sphingobacterium spiritivorum ATCC 33861: 108 reactions and 37 genes.
The model file names no subsystems; reactions are grouped by the subsystem or pathway that their identifiers have in BiGG, VMH, KEGG or MetaCyc, so a group may be only a fragment of its pathway.

reaction | equation | compartment | EC | gene rule | PMID
1,2 diacylglycerol transport via flipping (periplasm to cytoplasm, n-C14:1) | 1,2-Diacyl-sn-glycerol (ditetradec-7-enoyl, n-C14:1) [periplasm] => 1,2-Diacyl-sn-glycerol (ditetradec-7-enoyl, n-C14:1) [cytosol] | several | - | - | -
1,2 diacylglycerol transport via flipping (periplasm to cytoplasm, n-C16:1) | 1,2-Diacyl-sn-glycerol (dihexadec-9-enoyl, n-C16:1) [periplasm] => 1,2-Diacyl-sn-glycerol (dihexadec-9-enoyl, n-C16:1) [cytosol] | several | - | - | -
1,2 diacylglycerol transport via flipping (periplasm to cytoplasm, n-C18:0) | 1,2-Diacyl-sn-glycerol (dioctadecanoyl, n-C18:0) [periplasm] => 1,2-Diacyl-sn-glycerol (dioctadecanoyl, n-C18:0) [cytosol] | several | - | - | -
1,2 diacylglycerol transport via flipping (periplasm to cytoplasm, n-C18:1) | 1,2-Diacyl-sn-glycerol (dioctadec-11-enoyl, n-C18:1) [periplasm] => 1,2-Diacyl-sn-glycerol (dioctadec-11-enoyl, n-C18:1) [cytosol] | several | - | - | -
2-Acyl-sn-glycero-3-phosphoglycerol (n-C16:1) transporter via facilitated diffusion (periplasm) | 2-Acyl-sn-glycero-3-phosphoglycerol (n-C16:1) [periplasm] => 2-Acyl-sn-glycero-3-phosphoglycerol (n-C16:1) [cytosol] | several | - | - | -
2-Acyl-sn-glycero-3-phosphoglycerol (n-C18:0) transporter via facilitated diffusion (periplasm) | 2-Acyl-sn-glycero-3-phosphoglycerol (n-C18:0) [periplasm] => 2-Acyl-sn-glycero-3-phosphoglycerol (n-C18:0) [cytosol] | several | - | - | -
2-Acyl-sn-glycero-3-phosphoglycerol (n-C18:1) transporter via facilitated diffusion (periplasm) | 2-Acyl-sn-glycero-3-phosphoglycerol (n-C18:1) [periplasm] => 2-Acyl-sn-glycero-3-phosphoglycerol (n-C18:1) [cytosol] | several | - | - | -
2DHGLCNkt tpp | H+ [periplasm] + 2-Dehydro-D-gluconate [periplasm] => H+ [cytosol] + 2-Dehydro-D-gluconate [cytosol] | several | - | - | -
3OXOADPt LPAREN pp RPAREN | H+ [periplasm] + 3-Oxoadipate [periplasm] <=> H+ [cytosol] + 3-Oxoadipate [cytosol] | several | - | I6J01_RS11645 [WP_002996903_1] | -
4 hydroxyphenylacetate transport in via proton symport periplasm | H+ [periplasm] + 4-Hydroxyphenylacetate [periplasm] => H+ [cytosol] + 4-Hydroxyphenylacetate [cytosol] | several | - | I6J01_RS16980 [WP_002996222_1] | -
Adenosine transport in via proton symport (periplasm) | Adenosine [periplasm] + H+ [periplasm] <=> Adenosine [cytosol] + H+ [cytosol] | several | - | I6J01_RS12430 [WP_003002239_1] | -
2-oxoglutarate reversible transport via symport (periplasm) | 2-Oxoglutarate [periplasm] + H+ [periplasm] <=> 2-Oxoglutarate [cytosol] + H+ [cytosol] | several | - | I6J01_RS11645 [WP_002996903_1] | -
D-alanyl-D-alanine (DalaDala) transport via ABC system (periplasm) | ATP [cytosol] + H2O [cytosol] + D-Alanyl-D-alanine [periplasm] => ADP [cytosol] + D-Alanyl-D-alanine [cytosol] + H+ [cytosol] + Phosphate [cytosol] | several | - | - | -
L-arabinose transport via proton antiport (periplasm) | L-Arabinose [cytosol] + H+ [periplasm] => H+ [cytosol] + L-Arabinose [periplasm] | several | - | WP_037460031.1 | -
Arsenite transporter via sodium antiport (periplasm) | Arsenite [cytosol] + Sodium [periplasm] => Sodium [cytosol] + Arsenite [periplasm] | several | - | arsB [WP_003001628_1] | -
L-aspartate transport in via proton symport (periplasm) | L-Aspartate [periplasm] + H+ [periplasm] => L-Aspartate [cytosol] + H+ [cytosol] | several | - | I6J01_RS00635 [WP_002994043_1] | -
Choline transport via proton symport (periplasm) | Choline [periplasm] + H+ [periplasm] => Choline [cytosol] + H+ [cytosol] | several | - | I6J01_RS17725 [WP_002995860_1] | -
CO2 transporter via diffusion (periplasm) | CO2 [periplasm] <=> CO2 [cytosol] | several | - | none (spontaneous) | -
Cytidine transport in via proton symport (periplasm) | Cytidine [periplasm] + H+ [periplasm] <=> Cytidine [cytosol] + H+ [cytosol] | several | - | I6J01_RS12430 [WP_003002239_1] | -
Deoxyadenosine transport in via proton symport (periplasm) | Deoxyadenosine [periplasm] + H+ [periplasm] => Deoxyadenosine [cytosol] + H+ [cytosol] | several | - | I6J01_RS12430 [WP_003002239_1] | -
D-alanine transport in via proton symport (periplasm) | D-Alanine [periplasm] + H+ [periplasm] => D-Alanine [cytosol] + H+ [cytosol] | several | - | - | -
D-arabinose transport via proton antiport (periplasm) | H+ [periplasm] + D Arabinose [cytosol] => H+ [cytosol] + D Arabinose [periplasm] | several | - | I6J01_RS11420 [WP_002997035_1] or WP_037460031.1 | -
Deoxycytidine transport in via proton symport (periplasm) | Deoxycytidine [periplasm] + H+ [periplasm] => Deoxycytidine [cytosol] + H+ [cytosol] | several | - | I6J01_RS12430 [WP_003002239_1] | -
Deoxyguanosine transport in via proton symport (periplasm) | Deoxyguanosine [periplasm] + H+ [periplasm] => Deoxyguanosine [cytosol] + H+ [cytosol] | several | - | I6J01_RS12430 [WP_003002239_1] | -
Deoxyinosine transport in via proton symport (periplasm) | Deoxyinosine [periplasm] + H+ [periplasm] => Deoxyinosine [cytosol] + H+ [cytosol] | several | - | I6J01_RS12430 [WP_003002239_1] | -
Deoxyuridine transport in via proton symport (periplasm) | Deoxyuridine [periplasm] + H+ [periplasm] => Deoxyuridine [cytosol] + H+ [cytosol] | several | - | I6J01_RS12430 [WP_003002239_1] | -
Ethanol reversible transport via diffusion (periplasm) | Ethanol [periplasm] <=> Ethanol [cytosol] | several | - | none (spontaneous) | -
Fatty-acid--CoA ligase (isobutanoate transport via vectoral Co-A coupling) | ATP [cytosol] + CoA [cytosol] + H+ [periplasm] + Isobutyrate [periplasm] => AMP [cytosol] + H+ [cytosol] + Diphosphate [cytosol] + Isobutyryl-CoA [cytosol] | several | - | - | -
Iron (III) transport via ABC system (GTP) (periplasm) | GTP [cytosol] + H2O [cytosol] + Fe3+ [periplasm] => Fe3+ [cytosol] + GDP [cytosol] + H+ [cytosol] + Phosphate [cytosol] | several | - | era [WP_003000652_1] | -
Enterochelin transport2 via ABC system periplasm | ATP [cytosol] + Enterochelin [cytosol] + H2O [cytosol] => ADP [cytosol] + H+ [cytosol] + Phosphate [cytosol] + Enterochelin [periplasm] | several | - | - | -
L-fucose transport via proton symport (periplasm) | L-Fucose [periplasm] + H+ [periplasm] <=> L-Fucose [cytosol] + H+ [cytosol] | several | - | fucP [WP_002995585_1] | -
Sn-glycerol-3-phosphoglycerol transport via ABC system (periplasm) | ATP [cytosol] + H2O [cytosol] + Glycerophosphoglycerol [periplasm] => ADP [cytosol] + Glycerophosphoglycerol [cytosol] + H+ [cytosol] + Phosphate [cytosol] | several | - | - | -
D-galactose transport via ABC system (periplasm) | ATP [cytosol] + H2O [cytosol] + D-Galactose [periplasm] => ADP [cytosol] + D-Galactose [cytosol] + H+ [cytosol] + Phosphate [cytosol] | several | 3.6.3.17 | - | -
D-galacturonate transport via proton symport, reversible (periplasm) | D-Galacturonate [periplasm] + H+ [periplasm] <=> D-Galacturonate [cytosol] + H+ [cytosol] | several | - | I6J01_RS04355 [WP_002992803_1] | -
D-glucuronate transport via proton symport, reversible (periplasm) | D-Glucuronate [periplasm] + H+ [periplasm] <=> D-Glucuronate [cytosol] + H+ [cytosol] | several | - | I6J01_RS04355 [WP_002992803_1] | -
L-glutamate transport via proton symport, reversible (periplasm) | L-Glutamate [periplasm] + H+ [periplasm] <=> L-Glutamate [cytosol] + H+ [cytosol] | several | - | I6J01_RS00635 [WP_002994043_1] | -
Sn-Glycerol 3-phosphate transport via ABC system (periplasm) | ATP [cytosol] + H2O [cytosol] + Glycerol 3-phosphate [periplasm] => ADP [cytosol] + Glycerol 3-phosphate [cytosol] + H+ [cytosol] + Phosphate [cytosol] | several | 3.6.3.20 | - | -
Glycerol-3-phosphate : phosphate antiporter (periplasm) | Phosphate [cytosol] + Glycerol 3-phosphate [periplasm] => Glycerol 3-phosphate [cytosol] + Phosphate [periplasm] | several | - | - | -
Glycerol transport via channel (periplasm) | Glycerol [cytosol] <=> Glycerol [periplasm] | several | - | none (spontaneous) | -
Guanosine transport in via proton symport (periplasm) | Guanosine [periplasm] + H+ [periplasm] => Guanosine [cytosol] + H+ [cytosol] | several | - | I6J01_RS12430 [WP_003002239_1] | -
H2O transport via diffusion (periplasm) | H2O [periplasm] <=> H2O [cytosol] | several | - | I6J01_RS12625 [WP_003002152_1] (can also be spontaneous) | -
L-histidine reversible transport via proton symport (periplasm) | H+ [periplasm] + L-Histidine [periplasm] <=> H+ [cytosol] + L-Histidine [cytosol] | several | - | WP_037460634.1 | -
Na+/myo-inositol symporter (periplasm) | Myo-Inositol [periplasm] + Sodium [periplasm] => Myo-Inositol [cytosol] + Sodium [cytosol] | several | - | I6J01_RS21565 [WP_002994384_1] | -
Inosine transport in via proton symport (periplasm) | H+ [periplasm] + Inosine [periplasm] <=> H+ [cytosol] + Inosine [cytosol] | several | - | I6J01_RS12430 [WP_003002239_1] | -
KDO(2)-lipid IV A transport via ABC system (periplasm) | ATP [cytosol] + H2O [cytosol] + KDO(2)-lipid IV(A) [cytosol] => ADP [cytosol] + H+ [cytosol] + Phosphate [cytosol] + KDO(2)-lipid IV(A) [periplasm] | several | - | I6J01_RS11095 [WP_002997188_1] or I6J01_RS08820 [WP_002998210_1] or I6J01_RS14385 [WP_002998762_1] or I6J01_RS13795 [WP_002999078_1] | -
L-alanyl-D-glutamate transport in via proton symport (periplasm) | L-alanine-D-glutamate [periplasm] + H+ [periplasm] => L-alanine-D-glutamate [cytosol] + H+ [cytosol] | several | - | I6J01_RS17830 [WP_002995812_1] or I6J01_RS17825 [WP_002995815_1] | -
L-alanyl-L-glutamate transport in via proton symport (periplasm) | L-alanine-L-glutamate [periplasm] + H+ [periplasm] => L-alanine-L-glutamate [cytosol] + H+ [cytosol] | several | - | I6J01_RS17830 [WP_002995812_1] or I6J01_RS17825 [WP_002995815_1] | -
Lactose transport via proton aniport (periplasm) | Lactose [cytosol] + H+ [periplasm] => H+ [cytosol] + Lactose [periplasm] | several | - | WP_037460031.1 | -
Methanol reversible transport via diffusion (periplasm) | Methanol [periplasm] <=> Methanol [cytosol] | several | - | none (spontaneous) | -
L-methionine transport via ABC system (periplasm) | ATP [cytosol] + H2O [cytosol] + L-Methionine [periplasm] => ADP [cytosol] + H+ [cytosol] + L-Methionine [cytosol] + Phosphate [cytosol] | several | - | (metI [WP_002994064_1] and I6J01_RS00565 [WP_002994065_1]) or (metQ [WP_002994063_1] and metI [WP_002994064_1] and I6J01_RS00565 [WP_002994065_1]) | -
Oxalate:Formate antiporter (periplasm) | Formate [cytosol] + Oxalate [periplasm] <=> Oxalate [cytosol] + Formate [periplasm] | several | - | - | -
Phosphatidate transport via ABC system (n-C12:0, periplasm) | ATP [cytosol] + H2O [cytosol] + 1,2-didodecanoyl-sn-glycerol 3-phosphate [cytosol] => ADP [cytosol] + H+ [cytosol] + Phosphate [cytosol] + 1,2-didodecanoyl-sn-glycerol 3-phosphate [periplasm] | several | - | I6J01_RS11095 [WP_002997188_1] or I6J01_RS08820 [WP_002998210_1] or I6J01_RS14385 [WP_002998762_1] or I6J01_RS13795 [WP_002999078_1] | -
Phosphatidate transport via ABC system (n-C14:0, periplasm) | ATP [cytosol] + H2O [cytosol] + 1,2-ditetradecanoyl-sn-glycerol 3-phosphate [cytosol] => ADP [cytosol] + H+ [cytosol] + Phosphate [cytosol] + 1,2-ditetradecanoyl-sn-glycerol 3-phosphate [periplasm] | several | - | I6J01_RS11095 [WP_002997188_1] or I6J01_RS08820 [WP_002998210_1] or I6J01_RS14385 [WP_002998762_1] or I6J01_RS13795 [WP_002999078_1] | -
Phosphatidate transport via ABC system (n-C14:1, periplasm) | ATP [cytosol] + H2O [cytosol] + 1,2-ditetradec-7-enoyl-sn-glycerol 3-phosphate [cytosol] => ADP [cytosol] + H+ [cytosol] + Phosphate [cytosol] + 1,2-ditetradec-7-enoyl-sn-glycerol 3-phosphate [periplasm] | several | - | I6J01_RS11095 [WP_002997188_1] or I6J01_RS08820 [WP_002998210_1] or I6J01_RS14385 [WP_002998762_1] or I6J01_RS13795 [WP_002999078_1] | -
Phosphatidate transport via ABC system (n-C16:0, periplasm) | ATP [cytosol] + H2O [cytosol] + 1,2-dihexadecanoyl-sn-glycerol 3-phosphate [cytosol] => ADP [cytosol] + H+ [cytosol] + Phosphate [cytosol] + 1,2-dihexadecanoyl-sn-glycerol 3-phosphate [periplasm] | several | - | I6J01_RS11095 [WP_002997188_1] or I6J01_RS08820 [WP_002998210_1] or I6J01_RS14385 [WP_002998762_1] or I6J01_RS13795 [WP_002999078_1] | -
Phosphatidate transport via ABC system (n-C16:1, periplasm) | ATP [cytosol] + H2O [cytosol] + 1,2-dihexadec-9-enoyl-sn-glycerol 3-phosphate [cytosol] => ADP [cytosol] + H+ [cytosol] + Phosphate [cytosol] + 1,2-dihexadec-9-enoyl-sn-glycerol 3-phosphate [periplasm] | several | - | I6J01_RS11095 [WP_002997188_1] or I6J01_RS08820 [WP_002998210_1] or I6J01_RS14385 [WP_002998762_1] or I6J01_RS13795 [WP_002999078_1] | -
Phosphatidate transport via ABC system (n-C18:0, periplasm) | ATP [cytosol] + H2O [cytosol] + 1,2-dioctadecanoyl-sn-glycerol 3-phosphate [cytosol] => ADP [cytosol] + H+ [cytosol] + Phosphate [cytosol] + 1,2-dioctadecanoyl-sn-glycerol 3-phosphate [periplasm] | several | - | I6J01_RS11095 [WP_002997188_1] or I6J01_RS08820 [WP_002998210_1] or I6J01_RS14385 [WP_002998762_1] or I6J01_RS13795 [WP_002999078_1] | -
Phosphatidate transport via ABC system (n-C18:1, periplasm) | ATP [cytosol] + H2O [cytosol] + 1,2-dioctadec-11-enoyl-sn-glycerol 3-phosphate [cytosol] => ADP [cytosol] + H+ [cytosol] + Phosphate [cytosol] + 1,2-dioctadec-11-enoyl-sn-glycerol 3-phosphate [periplasm] | several | - | I6J01_RS11095 [WP_002997188_1] or I6J01_RS08820 [WP_002998210_1] or I6J01_RS14385 [WP_002998762_1] or I6J01_RS13795 [WP_002999078_1] | -
Phenylacetic acid transport via sodium symport MSF | Sodium [periplasm] + Phenylacetic acid [periplasm] <=> Sodium [cytosol] + Phenylacetic acid [cytosol] | several | - | - | -
Phosphatidylethanolamine transport via ABC system (n-C12:0, periplasm) | ATP [cytosol] + H2O [cytosol] + Phosphatidylethanolamine (didodecanoyl, n-C12:0) [cytosol] => ADP [cytosol] + H+ [cytosol] + Phosphate [cytosol] + Phosphatidylethanolamine (didodecanoyl, n-C12:0) [periplasm] | several | - | I6J01_RS11095 [WP_002997188_1] or I6J01_RS08820 [WP_002998210_1] or I6J01_RS14385 [WP_002998762_1] or I6J01_RS13795 [WP_002999078_1] | -
Phosphatidylethanolamine transport via ABC system (n-C14:0, periplasm) | ATP [cytosol] + H2O [cytosol] + Phosphatidylethanolamine (ditetradecanoyl, n-C14:0) [cytosol] => ADP [cytosol] + H+ [cytosol] + Phosphate [cytosol] + Phosphatidylethanolamine (ditetradecanoyl, n-C14:0) [periplasm] | several | - | I6J01_RS11095 [WP_002997188_1] or I6J01_RS08820 [WP_002998210_1] or I6J01_RS14385 [WP_002998762_1] or I6J01_RS13795 [WP_002999078_1] | -
Phosphatidylethanolamine transport via ABC system (n-C14:1, periplasm) | ATP [cytosol] + H2O [cytosol] + Phosphatidylethanolamine (ditetradec-7-enoyl, n-C14:1) [cytosol] => ADP [cytosol] + H+ [cytosol] + Phosphate [cytosol] + Phosphatidylethanolamine (ditetradec-7-enoyl, n-C14:1) [periplasm] | several | - | I6J01_RS11095 [WP_002997188_1] or I6J01_RS08820 [WP_002998210_1] or I6J01_RS14385 [WP_002998762_1] or I6J01_RS13795 [WP_002999078_1] | -
Phosphatidylethanolamine transport via ABC system (n-C16:0, periplasm) | ATP [cytosol] + H2O [cytosol] + Phosphatidylethanolamine (dihexadecanoyl, n-C16:0) [cytosol] => ADP [cytosol] + H+ [cytosol] + Phosphate [cytosol] + Phosphatidylethanolamine (dihexadecanoyl, n-C16:0) [periplasm] | several | - | I6J01_RS11095 [WP_002997188_1] or I6J01_RS08820 [WP_002998210_1] or I6J01_RS14385 [WP_002998762_1] or I6J01_RS13795 [WP_002999078_1] | -
Phosphatidylethanolamine transport via ABC system (n-C16:1, periplasm) | ATP [cytosol] + H2O [cytosol] + Phosphatidylethanolamine (dihexadec-9enoyl, n-C16:1) [cytosol] => ADP [cytosol] + H+ [cytosol] + Phosphate [cytosol] + Phosphatidylethanolamine (dihexadec-9enoyl, n-C16:1) [periplasm] | several | - | I6J01_RS11095 [WP_002997188_1] or I6J01_RS08820 [WP_002998210_1] or I6J01_RS14385 [WP_002998762_1] or I6J01_RS13795 [WP_002999078_1] | -
Phosphatidylethanolamine transport via ABC system (n-C18:0, periplasm) | ATP [cytosol] + H2O [cytosol] + Phosphatidylethanolamine (dioctadecanoyl, n-C18:0) [cytosol] => ADP [cytosol] + H+ [cytosol] + Phosphate [cytosol] + Phosphatidylethanolamine (dioctadecanoyl, n-C18:0) [periplasm] | several | - | I6J01_RS11095 [WP_002997188_1] or I6J01_RS08820 [WP_002998210_1] or I6J01_RS14385 [WP_002998762_1] or I6J01_RS13795 [WP_002999078_1] | -
Phosphatidylethanolamine transport via ABC system (n-C18:1, periplasm) | ATP [cytosol] + H2O [cytosol] + Phosphatidylethanolamine (dioctadec-11-enoyl, n-C18:1) [cytosol] => ADP [cytosol] + H+ [cytosol] + Phosphate [cytosol] + Phosphatidylethanolamine (dioctadec-11-enoyl, n-C18:1) [periplasm] | several | - | I6J01_RS11095 [WP_002997188_1] or I6J01_RS08820 [WP_002998210_1] or I6J01_RS14385 [WP_002998762_1] or I6J01_RS13795 [WP_002999078_1] | -
Phosphatidylglycerol transport via ABC system (n-C12:0, periplasm) | ATP [cytosol] + H2O [cytosol] + Phosphatidylglycerol (didodecanoyl, n-C12:0) [cytosol] => ADP [cytosol] + H+ [cytosol] + Phosphate [cytosol] + Phosphatidylglycerol (didodecanoyl, n-C12:0) [periplasm] | several | - | I6J01_RS11095 [WP_002997188_1] or I6J01_RS08820 [WP_002998210_1] or I6J01_RS14385 [WP_002998762_1] or I6J01_RS13795 [WP_002999078_1] | -
Phosphatidylglycerol transport via ABC system (n-C14:0, periplasm) | ATP [cytosol] + H2O [cytosol] + Phosphatidylglycerol (ditetradecanoyl, n-C14:0) [cytosol] => ADP [cytosol] + H+ [cytosol] + Phosphate [cytosol] + Phosphatidylglycerol (ditetradecanoyl, n-C14:0) [periplasm] | several | - | I6J01_RS11095 [WP_002997188_1] or I6J01_RS08820 [WP_002998210_1] or I6J01_RS14385 [WP_002998762_1] or I6J01_RS13795 [WP_002999078_1] | -
Phosphatidylglycerol transport via ABC system (n-C14:1, periplasm) | ATP [cytosol] + H2O [cytosol] + Phosphatidylglycerol (ditetradec-7-enoyl, n-C14:1) [cytosol] => ADP [cytosol] + H+ [cytosol] + Phosphate [cytosol] + Phosphatidylglycerol (ditetradec-7-enoyl, n-C14:1) [periplasm] | several | - | I6J01_RS11095 [WP_002997188_1] or I6J01_RS08820 [WP_002998210_1] or I6J01_RS14385 [WP_002998762_1] or I6J01_RS13795 [WP_002999078_1] | -
Phosphatidylglycerol transport via ABC system (n-C16:0, periplasm) | ATP [cytosol] + H2O [cytosol] + Phosphatidylglycerol (dihexadecanoyl, n-C16:0) [cytosol] => ADP [cytosol] + H+ [cytosol] + Phosphate [cytosol] + Phosphatidylglycerol (dihexadecanoyl, n-C16:0) [periplasm] | several | - | I6J01_RS11095 [WP_002997188_1] or I6J01_RS08820 [WP_002998210_1] or I6J01_RS14385 [WP_002998762_1] or I6J01_RS13795 [WP_002999078_1] | -
Phosphatidylglycerol transport via ABC system (n-C16:1, periplasm) | ATP [cytosol] + H2O [cytosol] + Phosphatidylglycerol (dihexadec-9-enoyl, n-C16:1) [cytosol] => ADP [cytosol] + H+ [cytosol] + Phosphate [cytosol] + Phosphatidylglycerol (dihexadec-9-enoyl, n-C16:1) [periplasm] | several | - | I6J01_RS11095 [WP_002997188_1] or I6J01_RS08820 [WP_002998210_1] or I6J01_RS14385 [WP_002998762_1] or I6J01_RS13795 [WP_002999078_1] | -
Phosphatidylglycerol transport via ABC system (n-C18:0, periplasm) | ATP [cytosol] + H2O [cytosol] + Phosphatidylglycerol (dioctadecanoyl, n-C18:0) [cytosol] => ADP [cytosol] + H+ [cytosol] + Phosphate [cytosol] + Phosphatidylglycerol (dioctadecanoyl, n-C18:0) [periplasm] | several | - | I6J01_RS11095 [WP_002997188_1] or I6J01_RS08820 [WP_002998210_1] or I6J01_RS14385 [WP_002998762_1] or I6J01_RS13795 [WP_002999078_1] | -
Phosphatidylglycerol transport via ABC system (n-C18:1, periplasm) | ATP [cytosol] + H2O [cytosol] + Phosphatidylglycerol (dioctadec-11-enoyl, n-C18:1) [cytosol] => ADP [cytosol] + H+ [cytosol] + Phosphate [cytosol] + Phosphatidylglycerol (dioctadec-11-enoyl, n-C18:1) [periplasm] | several | - | I6J01_RS11095 [WP_002997188_1] or I6J01_RS08820 [WP_002998210_1] or I6J01_RS14385 [WP_002998762_1] or I6J01_RS13795 [WP_002999078_1] | -
Phosphatidylglycerophosphate transport via ABC system (n-C12:0, periplasm) | ATP [cytosol] + H2O [cytosol] + Phosphatidylglycerophosphate (didodecanoyl, n-C12:0) [cytosol] => ADP [cytosol] + H+ [cytosol] + Phosphate [cytosol] + Phosphatidylglycerophosphate (didodecanoyl, n-C12:0) [periplasm] | several | - | I6J01_RS11095 [WP_002997188_1] or I6J01_RS08820 [WP_002998210_1] or I6J01_RS14385 [WP_002998762_1] or I6J01_RS13795 [WP_002999078_1] | -
Phosphatidylglycerophosphate transport via ABC system (n-C14:0, periplasm) | ATP [cytosol] + H2O [cytosol] + Phosphatidylglycerophosphate (ditetradecanoyl, n-C14:0) [cytosol] => ADP [cytosol] + H+ [cytosol] + Phosphate [cytosol] + Phosphatidylglycerophosphate (ditetradecanoyl, n-C14:0) [periplasm] | several | - | I6J01_RS11095 [WP_002997188_1] or I6J01_RS08820 [WP_002998210_1] or I6J01_RS14385 [WP_002998762_1] or I6J01_RS13795 [WP_002999078_1] | -
Phosphatidylglycerophosphate transport via ABC system (n-C14:1, periplasm) | ATP [cytosol] + H2O [cytosol] + Phosphatidylglycerophosphate (ditetradec-7-enoyl, n-C14:1) [cytosol] => ADP [cytosol] + H+ [cytosol] + Phosphate [cytosol] + Phosphatidylglycerophosphate (ditetradec-7-enoyl, n-C14:1) [periplasm] | several | - | I6J01_RS11095 [WP_002997188_1] or I6J01_RS08820 [WP_002998210_1] or I6J01_RS14385 [WP_002998762_1] or I6J01_RS13795 [WP_002999078_1] | -
Phosphatidylglycerophosphate transport via ABC system (n-C16:0, periplasm) | ATP [cytosol] + H2O [cytosol] + Phosphatidylglycerophosphate (dihexadecanoyl, n-C16:0) [cytosol] => ADP [cytosol] + H+ [cytosol] + Phosphate [cytosol] + Phosphatidylglycerophosphate (dihexadecanoyl, n-C16:0) [periplasm] | several | - | I6J01_RS11095 [WP_002997188_1] or I6J01_RS08820 [WP_002998210_1] or I6J01_RS14385 [WP_002998762_1] or I6J01_RS13795 [WP_002999078_1] | -
Phosphatidylglycerophosphate transport via ABC system (n-C16:1, periplasm) | ATP [cytosol] + H2O [cytosol] + Phosphatidylglycerophosphate (dihexadec-9-enoyl, n-C16:1) [cytosol] => ADP [cytosol] + H+ [cytosol] + Phosphate [cytosol] + Phosphatidylglycerophosphate (dihexadec-9-enoyl, n-C16:1) [periplasm] | several | - | I6J01_RS11095 [WP_002997188_1] or I6J01_RS08820 [WP_002998210_1] or I6J01_RS14385 [WP_002998762_1] or I6J01_RS13795 [WP_002999078_1] | -
Phosphatidylglycerophosphate transport via ABC system (n-C18:0, periplasm) | ATP [cytosol] + H2O [cytosol] + Phosphatidylglycerophosphate (dioctadecanoyl, n-C18:0) [cytosol] => ADP [cytosol] + H+ [cytosol] + Phosphate [cytosol] + Phosphatidylglycerophosphate (dioctadecanoyl, n-C18:0) [periplasm] | several | - | I6J01_RS11095 [WP_002997188_1] or I6J01_RS08820 [WP_002998210_1] or I6J01_RS14385 [WP_002998762_1] or I6J01_RS13795 [WP_002999078_1] | -
Phosphatidylglycerophosphate transport via ABC system (n-C18:1, periplasm) | ATP [cytosol] + H2O [cytosol] + Phosphatidylglycerophosphate (dioctadec-11-enoyl, n-C18:1) [cytosol] => ADP [cytosol] + H+ [cytosol] + Phosphate [cytosol] + Phosphatidylglycerophosphate (dioctadec-11-enoyl, n-C18:1) [periplasm] | several | - | I6J01_RS11095 [WP_002997188_1] or I6J01_RS08820 [WP_002998210_1] or I6J01_RS14385 [WP_002998762_1] or I6J01_RS13795 [WP_002999078_1] | -
Protoheme transport via ABC system (periplasm) | ATP [cytosol] + H2O [cytosol] + Protoheme [cytosol] => ADP [cytosol] + H+ [cytosol] + Phosphate [cytosol] + Protoheme [periplasm] | several | 3.6.3.41 | secDF [WP_002993626_1] and tgt [WP_002996893_1] and yajC [WP_002998750_1] | -
L-phenylalanine reversible transport via proton symport (periplasm) | H+ [periplasm] + L-Phenylalanine [periplasm] <=> H+ [cytosol] + L-Phenylalanine [cytosol] | several | - | WP_037460634.1 | -
Na+/Propionate symporter (periplasm) | Sodium [periplasm] + Propionate (n-C3:0) [periplasm] => Sodium [cytosol] + Propionate (n-C3:0) [cytosol] | several | - | I6J01_RS07975 [WP_002998562_1] | -
L-Prolinylglycine (Pro-Gly) transport via ABC system (periplasm) | ATP [cytosol] + H2O [cytosol] + L-Prolinylglycine [periplasm] => ADP [cytosol] + H+ [cytosol] + Phosphate [cytosol] + L-Prolinylglycine [cytosol] | several | - | - | -
L-proline reversible transport via proton symport (periplasm) | H+ [periplasm] + L-Proline [periplasm] <=> H+ [cytosol] + L-Proline [cytosol] | several | - | - | -
Na+/Proline-L symporter (periplasm) | Sodium [periplasm] + L-Proline [periplasm] => Sodium [cytosol] + L-Proline [cytosol] | several | - | I6J01_RS07975 [WP_002998562_1] | -
L-rhamnose transport via proton symport (periplasm) | H+ [periplasm] + L-Rhamnose [periplasm] => H+ [cytosol] + L-Rhamnose [cytosol] | several | - | rhaT [WP_003000759_1] | -
Shikimate transport in via proton symport (periplasm) | H+ [periplasm] + Shikimate [periplasm] => H+ [cytosol] + Shikimate [cytosol] | several | - | I6J01_RS11645 [WP_002996903_1] | -
Spermidine transport out via proton antiport (periplasm) | Spermidine [cytosol] + H+ [periplasm] => H+ [cytosol] + Spermidine [periplasm] | several | - | I6J01_RS18235 [WP_002995628_1] or (I6J01_RS18245 [WP_002995624_1] and I6J01_RS18235 [WP_002995628_1]) | -
Taurine transport via ABC system (periplasm) | ATP [cytosol] + H2O [cytosol] + Taurine [periplasm] => ADP [cytosol] + H+ [cytosol] + Phosphate [cytosol] + Taurine [cytosol] | several | 3.6.3.36 | - | -
Thymidine transport in via proton symport (periplasm) | H+ [periplasm] + Thymidine [periplasm] <=> H+ [cytosol] + Thymidine [cytosol] | several | - | I6J01_RS12430 [WP_003002239_1] | -
L-tryptophan reversible transport via proton symport (periplasm) | H+ [periplasm] + L-Tryptophan [periplasm] <=> H+ [cytosol] + L-Tryptophan [cytosol] | several | - | WP_037460634.1 | -
L-tyrosine reversible transport via proton symport (periplasm) | H+ [periplasm] + L-Tyrosine [periplasm] <=> H+ [cytosol] + L-Tyrosine [cytosol] | several | - | WP_037460634.1 | -
Uridine transport in via proton symport (periplasm) | H+ [periplasm] + Uridine [periplasm] <=> H+ [cytosol] + Uridine [cytosol] | several | - | I6J01_RS12430 [WP_003002239_1] | -
Xanthosine transport via proton symport (periplasm) | H+ [periplasm] + Xanthosine [periplasm] <=> H+ [cytosol] + Xanthosine [cytosol] | several | - | I6J01_RS12430 [WP_003002239_1] | -
Arsenate reversible transport via symport (periplasm) | H+ [periplasm] + Arsenate [periplasm] <=> Arsenate [cytosol] + H+ [cytosol] | several | - | I6J01_RS07555 [WP_003000300_1] | -
Arsenate transporter via sodium antiport (periplasm) | Arsenate [cytosol] + Sodium [periplasm] => Sodium [cytosol] + Arsenate [periplasm] | several | - | arsB [WP_003001628_1] | -
Cadmium (Cd+2) transport out via proton antiport (periplasm) | Cadmium [cytosol] + H+ [periplasm] + Potassium [periplasm] => H+ [cytosol] + Potassium [cytosol] + Cadmium [periplasm] | several | - | I6J01_RS04015 [WP_002992910_1] and WP_002992911.1 and I6J01_RS19275 [WP_002995169_1] and I6J01_RS18620 [WP_002995505_1] | -
Ammonium transport out via K+ antiport (periplasm) | Potassium [cytosol] + Ammonium [periplasm] => Ammonium [cytosol] + Potassium [periplasm] | several | - | I6J01_RS16695 [WP_002996385_1] | -
Cobalt transport out via proton antiporter (periplasm) | Co2+ [cytosol] + H+ [periplasm] + Potassium [periplasm] => H+ [cytosol] + Potassium [cytosol] + Co2+ [periplasm] | several | - | I6J01_RS04015 [WP_002992910_1] and WP_002992911.1 and I6J01_RS19275 [WP_002995169_1] and I6J01_RS18620 [WP_002995505_1] | -
Iron(II) transport out via antiport (periplasm) | Fe2+ [cytosol] + H+ [periplasm] + Potassium [periplasm] => H+ [cytosol] + Potassium [cytosol] + Fe2+ [periplasm] | several | - | I6J01_RS04015 [WP_002992910_1] and WP_002992911.1 and I6J01_RS19275 [WP_002995169_1] and I6J01_RS18620 [WP_002995505_1] | -
Iron (II) transport via ABC system (GTP) (periplasm) | GTP [cytosol] + H2O [cytosol] + Fe2+ [periplasm] => Fe2+ [cytosol] + GDP [cytosol] + H+ [cytosol] + Phosphate [cytosol] | several | - | era [WP_003000652_1] | -
Nickel transport out via antiport (periplasm) | Nickel [cytosol] + H+ [periplasm] + Potassium [periplasm] => H+ [cytosol] + Potassium [cytosol] + Nickel [periplasm] | several | - | I6J01_RS04015 [WP_002992910_1] and WP_002992911.1 and I6J01_RS19275 [WP_002995169_1] and I6J01_RS18620 [WP_002995505_1] | -
Zinc transport out via antiport (periplasm) | Zinc [cytosol] + H+ [periplasm] + Potassium [periplasm] => H+ [cytosol] + Potassium [cytosol] + Zinc [periplasm] | several | - | I6J01_RS04015 [WP_002992910_1] and WP_002992911.1 and I6J01_RS19275 [WP_002995169_1] and I6J01_RS18620 [WP_002995505_1] | -
Melibiose transport in via symport (periplasm) | H+ [periplasm] + Melibiose [periplasm] => H+ [cytosol] + Melibiose [cytosol] | several | - | - | -
Melibiose transport in via antiport (periplasm) | Melibiose [cytosol] + H+ [periplasm] => H+ [cytosol] + Melibiose [periplasm] | several | - | WP_037460031.1 | -
L-threonine efflux transport via proton antiport (periplasm) | L-Threonine [cytosol] + H+ [periplasm] => H+ [cytosol] + L-Threonine [periplasm] | several | - | I6J01_RS18975 [WP_002995324_1] | -
L-threonine  via sodium symport (periplasm) | Sodium [periplasm] + L-Threonine [periplasm] => Sodium [cytosol] + L-Threonine [cytosol] | several | - | - | -

Subsystem: Transport, Inner Membrane